A KEGG organism pathway
Organism: Ostreococcus lucimarinus (Eukaryotes > Plants > Green algae > Mamiellophyceae)
Derived from the reference map by orthology, which does not show that the pathway is active here.

Interactions and regulation (reference wiring, genes placed by orthology):
- OSTLU_87731 [NCBP1] binds OSTLU_43898 [NCBP2] and OSTLU_443 [UPF1].
- The complex of OSTLU_33504 [CPSF3] + OSTLU_12108 [CPSF2] + OSTLU_50104 [CPSF1] + OSTLU_30295 [CPSF4]/OSTLU_10510 [CPSF4] binds the complex of OSTLU_2326 [PFS2] + OSTLU_12699 [WDR82] + OSTLU_27323 [PPP1C] + OSTLU_40630 [SSU72].
- OSTLU_87525 [SYMPK] binds the complex of OSTLU_39629 [CSTF2] + OSTLU_42368 [CSTF3].
- OSTLU_24530 [MSI] binds OSTLU_50098 [PABPC].
- OSTLU_49593 [ETF1] binds the complex of OSTLU_443 [UPF1] + OSTLU_31092 [UPF2] + OSTLU_32910 [UPF3].
- The complex of OSTLU_443 [UPF1] + OSTLU_31092 [UPF2] + OSTLU_32910 [UPF3] binds OSTLU_14961 [ERF3].
- OSTLU_14961 [ERF3] binds OSTLU_50098 [PABPC].

Genes:
- OSTLU_87731: predicted protein [K12882]
- OSTLU_43898: predicted protein [K12883]
- OSTLU_32910: predicted protein [K14328]
- OSTLU_9485: predicted protein [K12876]
- OSTLU_13748: predicted protein [K12877]
- OSTLU_26958: predicted protein [K13025; EC 5.6.2.7]
- OSTLU_29370: predicted protein [K12881]
- OSTLU_50012: predicted protein [K18655; EC 5.6.2.7]
- OSTLU_88888: predicted protein [K18723]
- OSTLU_89708: predicted protein [K12812; EC 5.6.2.7]
- OSTLU_26974: predicted protein [K13171]
- OSTLU_36207: predicted protein [K13917; EC 2.7.7.50, 3.6.1.74]
- OSTLU_34792: predicted protein [K00565; EC 2.1.1.56]
- OSTLU_7571: predicted protein [K14396]
- OSTLU_42647: predicted protein [K14397]
- OSTLU_18069: predicted protein [K14376; EC 2.7.7.19]
- OSTLU_18123: predicted protein [K14376; EC 2.7.7.19]
- OSTLU_30338: predicted protein [K14399; EC 2.7.1.78]
- OSTLU_50104: predicted protein [K14401]
- OSTLU_12108: predicted protein [K14402]
- OSTLU_33504: predicted protein [K14403; EC 3.1.27.-]
- OSTLU_30295: predicted protein [K14404]
- OSTLU_10510: predicted protein [K14404]
- OSTLU_2326: predicted protein [K15542]
- OSTLU_12699: predicted protein [K14962]
- OSTLU_27323: predicted protein [K06269; EC 3.1.3.16]
- OSTLU_40630: predicted protein [K15544; EC 3.1.3.16]
- OSTLU_39629: predicted protein [K14407]
- OSTLU_42368: predicted protein [K14408]
- OSTLU_87525: predicted protein [K06100]
- OSTLU_24530: predicted protein [K14411]
- OSTLU_50098: predicted protein [K13126]
- OSTLU_49593: predicted protein [K03265]
- OSTLU_14961: predicted protein [K03267]
- OSTLU_443: predicted protein [K14326; EC 5.6.2.5, 5.6.2.3]
- OSTLU_31092: predicted protein [K14327]
- OSTLU_32588: predicted protein [K04382; EC 3.1.3.16]
- OSTLU_32622: predicted protein [K03456]
- OSTLU_86903: predicted protein [K04354]
- OSTLU_32696: predicted protein [K11583]
- OSTLU_35344: predicted protein [K11584]
- OSTLU_44170: predicted protein [K06965]

Name of this pathway: mRNA surveillance pathway - Ostreococcus lucimarinus
KEGG pathway olu03015
Class: Genetic Information Processing > Translation
